# ANXA1
Organism: Bos taurus
Protein name: Annexin A1

Ligands in cell-cell communication lists:
- CEMIP: listed by ConnectomeDB2025; inferred from the human pair; PMID 33473125